Other glycan degradation - Aquipluma nitroreducens
KEGG pathway anf00511
Organism: Aquipluma nitroreducens (Prokaryotes > Bacteria > Bacteroidota > Aquipluma)
Projected from a reference pathway through KEGG orthologs, so not all of it need apply to this organism.
Class: Metabolism > Glycan biosynthesis and metabolism

[Genes]
* AQPE_4363: sialidase [K01186; EC 3.2.1.18]
* AQPE_0221: beta-galactosidase [K01190; EC 3.2.1.23]
* AQPE_0913: beta-galactosidase [K01190; EC 3.2.1.23]
* AQPE_1074: beta-galactosidase [K01190; EC 3.2.1.23]
* AQPE_1273: beta-galactosidase [K01190; EC 3.2.1.23]
* AQPE_2023: beta-galactosidase [K01190; EC 3.2.1.23]
* AQPE_2609: beta-galactosidase [K01190; EC 3.2.1.23]
* AQPE_2811: beta-galactosidase [K01190; EC 3.2.1.23]
* AQPE_3837: beta-galactosidase [K01190; EC 3.2.1.23]
* AQPE_2677: beta-mannosidase [K01192; EC 3.2.1.25]
* AQPE_1362: glycoside hydrolase, family 30 [K01201; EC 3.2.1.45]
* AQPE_3806: glucosylceramidase [K01201; EC 3.2.1.45]
* AQPE_0131: alpha-L-fucosidase [K01206; EC 3.2.1.51]
* AQPE_1488: alpha-L-fucosidase [K01206; EC 3.2.1.51]
* AQPE_1572: alpha-L-fucosidase [K01206; EC 3.2.1.51]
* AQPE_1893: alpha-L-fucosidase [K01206; EC 3.2.1.51]
* AQPE_2955: alpha-L-fucosidase [K01206; EC 3.2.1.51]
* AQPE_4604: alpha-L-fucosidase [K01206; EC 3.2.1.51]
* AQPE_5026: alpha-L-fucosidase [K01206; EC 3.2.1.51]
* AQPE_1482: beta-hexosaminidase [K12373; EC 3.2.1.52]
* AQPE_2637: beta-hexosaminidase [K12373; EC 3.2.1.52]
* AQPE_0126: large secreted protein [K15923; EC 3.2.1.51]
* AQPE_4207: large secreted protein [K15923; EC 3.2.1.51]
